Cyanoamino acid metabolism - Bradyrhizobium amphicarpaeae
KEGG pathway brq00460
Organism: Bradyrhizobium amphicarpaeae (Prokaryotes > Bacteria > Alphaproteobacteria > Bradyrhizobium)
Projected from a reference pathway through KEGG orthologs, so not all of it need apply to this organism.
Class: Metabolism > Metabolism of other amino acids

Reactions
  Formamide => Ammonia. Formamide + H2O <=> Formate + Ammonia (R00524, EC 3.5.1.49). Catalysed by formamidase: fmdA (CIT40_30625).
  alpha-Aminopropiononitrile => Alanine. alpha-Aminopropiononitrile + 2 H2O <=> Alanine + Ammonia (R03542, EC 3.5.5.1). Catalysed by nitrilase: CIT40_18025.
  gamma-Amino-gamma-cyanobutanoate => Glutamate. gamma-Amino-gamma-cyanobutanoate + 2 H2O <=> Glutamate + Ammonia (R01887, EC 3.5.5.1). Catalysed by nitrilase: CIT40_18025.
  3-Cyano-L-alanine => gamma-Glutamyl-beta-cyanoalanine. 3-Cyano-L-alanine + L-Glutamate <=> gamma-Glutamyl-beta-cyanoalanine + H2O (R03970, EC 2.3.2.2). Catalysed by gamma-glutamyltranspeptidase / glutathione hydrolase: CIT40_05485, ggt (CIT40_06520), CIT40_08835, ggt (CIT40_32560).
  3-Aminopropiononitrile => gamma-Glutamyl-beta-aminopropiononitrile. 3-Aminopropiononitrile + L-Glutamate <=> gamma-Glutamyl-beta-aminopropiononitrile + H2O (R03971, EC 2.3.2.2). Catalysed by gamma-glutamyltranspeptidase / glutathione hydrolase: CIT40_05485, ggt, CIT40_08835.
  Dhurrin => (S)-4-Hydroxymandelonitrile. Dhurrin + H2O <=> (S)-4-Hydroxymandelonitrile + beta-D-Glucose (R10035, EC 3.2.1.21). Catalysed by beta-glucosidase: CIT40_23075.
  Glycine <=> L-Serine. 5,10-Methylenetetrahydrofolate + Glycine + H2O <=> Tetrahydrofolate + L-Serine (R00945, EC 2.1.2.1). Catalysed by glycine hydroxymethyltransferase: glyA (CIT40_17450).
  Prunasin => Mandelonitrile. Prunasin + H2O <=> Mandelonitrile + D-Glucose (R02558, EC 3.2.1.21). Catalysed by beta-glucosidase: CIT40_23075.
  Amygdalin => Prunasin. Prunasin + D-Glucose <=> Amygdalin + H2O (R02985, EC 3.2.1.21). Catalysed by beta-glucosidase: CIT40_23075.
  Lotaustralin => (2R)-2-Hydroxy-2-methylbutanenitrile. Lotaustralin + H2O <=> (2R)-2-Hydroxy-2-methylbutanenitrile + beta-D-Glucose (R10039, EC 3.2.1.21). Catalysed by beta-glucosidase: CIT40_23075.
  Linamarin => Acetone cyanohydrin. Linamarin + H2O <=> Acetone cyanohydrin + beta-D-Glucose (R10040, EC 3.2.1.21). Catalysed by beta-glucosidase: CIT40_23075.
